One subsystem of EMBL GEMs Paenibacillus pini JCM 16418, a genome-scale metabolic model of Paenibacillus pini JCM 16418: 9 reactions and 10 genes.
The model file names no subsystems; reactions are grouped by the subsystem or pathway that their identifiers have in BiGG, VMH, KEGG or MetaCyc, so a group may be only a fragment of its pathway.

1. 2-Oxogluterate dehydrogenase, EC 2.3.1.61
   2-Oxoglutarate + CoA + NAD+ -> CO2 + NADH + Succinyl-CoA  (cytosol)
   Genes: WP_036645080.1 and WP_036645082.1 and WP_036647115.1

2. Succinyl-CoA synthetase (ADP-forming), EC 6.2.1.5
   ATP + CoA + Succinate <-> ADP + Phosphate + Succinyl-CoA  (cytosol)
   Genes: WP_036651417.1 and WP_036651420.1

3. Fumarase, EC 4.2.1.2
   Fumarate + H2O <-> L-Malate  (cytosol)
   Genes: WP_036652239.1

4. Malate dehydrogenase, EC 1.1.1.37
   L-Malate + NAD+ <-> H+ + NADH + Oxaloacetate  (cytosol)
   Genes: WP_036645367.1

5. Citrate synthase, EC 2.3.3.3
   Acetyl-CoA + H2O + Oxaloacetate -> Citrate + CoA + H+  (cytosol)
   Genes: WP_036645365.1

6. Aconitase, EC 4.2.1.3
   Citrate <-> Isocitrate  (cytosol)
   Genes: WP_036651325.1

7. Aconitase (half-reaction B, Isocitrate hydro-lyase), EC 4.2.1.3
   Cis-Aconitate + H2O <-> Isocitrate  (cytosol)
   Genes: WP_036651325.1

8. Aconitase (half-reaction A, Citrate hydro-lyase), EC 4.2.1.3
   Citrate <-> Cis-Aconitate + H2O  (cytosol)
   Genes: WP_036651325.1

9. Malate dehydrogenase (ubiquinone 8 as acceptor)
   L-Malate + Ubiquinone-8 -> Oxaloacetate + Ubiquinol-8  (cytosol)
   Genes: WP_036650786.1

Genes: WP_036651325.1, WP_036645080.1, WP_036645082.1, WP_036647115.1, WP_036645365.1, WP_036652239.1, WP_036645367.1, WP_036650786.1, WP_036651417.1, WP_036651420.1

Subsystem: Citric Acid Cycle